Organism: Sus scrofa
Source: Rat Genome Database Pathway Ontology annotations
Evidence codes: ISO sequence orthology

Genes annotated directly (7):
- ODC1 (ornithine decarboxylase 1): ISO from SMPDB; ISO PMID:10430362
- SRM (spermidine synthase): ISO from SMPDB
- MAT2A (methionine adenosyltransferase 2A): ISO from SMPDB
- SAT1 (spermidine/spermine N1-acetyltransferase 1): ISO PMID:2292587
- AMD1 (adenosylmethionine decarboxylase 1): ISO from SMPDB; ISO PMID:10430362
- SMS (spermine synthase): ISO from SMPDB; ISO PMID:2292587; ISO PMID:23073625
- MAT2B (methionine adenosyltransferase 2B): ISO from SMPDB

Pathway: spermine metabolic pathway
Polyamine metabolism plays important roles in a number of cellular processes. Spermidine and spermine are formed in two consecutive reactions carried out by distinct enzymes that employ the decarboxylated form of AdoMet as an aminopropyl donor.
Identifier: PW:0000216
Parent terms: is a polyamine metabolic pathway
